A KEGG organism pathway
Organism: Demequina sp. TMPB413 (Prokaryotes > Bacteria > Actinomycetota > Demequina)
Derived from the reference map by orthology, which does not show that the pathway is active here.

[Reaction sequence 1]
1) beta-D-Glucose 6-phosphate => D-Glucono-1,5-lactone 6-phosphate. beta-D-Glucose 6-phosphate + NADP+ <=> D-Glucono-1,5-lactone 6-phosphate + NADPH + H+ (R02736, EC 1.1.1.363, 1.1.1.49). Catalysed by glucose-6-phosphate 1-dehydrogenase: zwf (LGT36_005260), zwf (LGT36_005930). Alternatively: beta-D-Glucose 6-phosphate + NAD+ <=> D-Glucono-1,5-lactone 6-phosphate + NADH + H+ (R10907, EC 1.1.1.363). Catalysed by glucose-6-phosphate 1-dehydrogenase: zwf.
2) D-Glucono-1,5-lactone 6-phosphate => 6-Phospho-D-gluconate. D-Glucono-1,5-lactone 6-phosphate + H2O <=> 6-Phospho-D-gluconate (R02035, EC 3.1.1.31). Catalysed by 6-phosphogluconolactonase: pgl (LGT36_005270).
3) 6-Phospho-D-gluconate => D-Ribulose 5-phosphate. 6-Phospho-D-gluconate + NADP+ <=> D-Ribulose 5-phosphate + CO2 + NADPH + H+ (R01528, EC 1.1.1.44). Catalysed by 6-phosphogluconate dehydrogenase: gndA (LGT36_004480), gnd (LGT36_005935). Alternatively: 6-Phospho-D-gluconate + NAD+ <=> D-Ribulose 5-phosphate + CO2 + NADH + H+ (R10221, EC 1.1.1.343). Catalysed by 6-phosphogluconate dehydrogenase: gndA, gnd.
4) D-Ribulose 5-phosphate <=> D-Xylulose 5-phosphate (R01529, EC 5.1.3.1). Catalysed by ribulose-phosphate 3-epimerase: rpe (LGT36_004885).
5) From the product of step 3: D-Ribulose 5-phosphate <=> D-Ribose 5-phosphate. D-Ribose 5-phosphate <=> D-Ribulose 5-phosphate (R01056, EC 5.3.1.6). Catalysed by ribose 5-phosphate isomerase B: LGT36_007455.
6) D-Ribose 5-phosphate + D-Xylulose 5-phosphate <=> Sedoheptulose 7-phosphate + D-Glyceraldehyde 3-phosphate. Sedoheptulose 7-phosphate + D-Glyceraldehyde 3-phosphate <=> D-Ribose 5-phosphate + D-Xylulose 5-phosphate (R01641, EC 2.2.1.1). Catalysed by transketolase: tkt (LGT36_005250).
7) Sedoheptulose 7-phosphate + D-Glyceraldehyde 3-phosphate <=> D-Erythrose 4-phosphate + D-Fructose 6-phosphate (R08575, EC 2.2.1.2). Catalysed by transaldolase: tal (LGT36_005925).
8) D-Erythrose 4-phosphate + D-Xylulose 5-phosphate <=> D-Fructose 6-phosphate + D-Glyceraldehyde 3-phosphate. D-Fructose 6-phosphate + D-Glyceraldehyde 3-phosphate <=> D-Erythrose 4-phosphate + D-Xylulose 5-phosphate (R01067, EC 2.2.1.1). Catalysed by transketolase: tkt.
9) D-Fructose 6-phosphate <=> alpha-D-Glucose 6-phosphate. alpha-D-Glucose 6-phosphate <=> D-Fructose 6-phosphate (R13199, EC 5.3.1.9). Catalysed by glucose-6-phosphate isomerase: pgi (LGT36_002040), LGT36_005255.
10) alpha-D-Glucose 6-phosphate <=> beta-D-Glucose 6-phosphate (R02739, EC 5.3.1.9). Catalysed by glucose-6-phosphate isomerase: pgi, LGT36_005255.

[Reaction sequence 2 (genes listed for only part of it)]
1) D-Ribulose 5-phosphate + Formaldehyde <=> D-arabino-Hex-3-ulose 6-phosphate. Reaction R05338. No gene is listed for this step.
2) D-arabino-Hex-3-ulose 6-phosphate <=> D-Fructose 6-phosphate. Reaction R05339. No gene is listed for this step.
3) D-Fructose 6-phosphate => D-Fructose 1,6-bisphosphate. ATP + D-Fructose 6-phosphate <=> ADP + D-Fructose 1,6-bisphosphate (R00756, EC 2.7.1.11). Catalysed by ATP-dependent phosphofructokinase / diphosphate-dependent phosphofructokinase: LGT36_005350.
4) D-Fructose 1,6-bisphosphate <=> D-Glyceraldehyde 3-phosphate. D-Fructose 1,6-bisphosphate <=> Glycerone phosphate + D-Glyceraldehyde 3-phosphate (R01068, EC 4.1.2.13). Catalysed by fructose-bisphosphate aldolase, class I: LGT36_012930; fructose-bisphosphate aldolase, class II: fbaA (LGT36_010515).

[Further reactions]
* 2-Dehydro-3-deoxy-6-phospho-D-gluconate <=> D-Glyceraldehyde 3-phosphate + Pyruvate (R05605, EC 4.1.2.14). Catalysed by 2-dehydro-3-deoxyphosphogluconate aldolase / (4S)-4-hydroxy-2-oxoglutarate aldolase: eda (LGT36_008885).
* D-Ribose 5-phosphate <=> 5-Phospho-alpha-D-ribose 1-diphosphate. ATP + D-Ribose 5-phosphate <=> AMP + 5-Phospho-alpha-D-ribose 1-diphosphate (R01049, EC 2.7.6.1). Catalysed by ribose-phosphate pyrophosphokinase: LGT36_008825.
* 2-Dehydro-3-deoxy-D-gluconate => 2-Dehydro-3-deoxy-6-phospho-D-gluconate. ATP + 2-Dehydro-3-deoxy-D-gluconate <=> ADP + 2-Dehydro-3-deoxy-6-phospho-D-gluconate (R01541, EC 2.7.1.45). Catalysed by 2-dehydro-3-deoxygluconokinase: LGT36_008890.
* D-Xylulose 5-phosphate => D-Glyceraldehyde 3-phosphate. D-Xylulose 5-phosphate + Orthophosphate <=> Acetyl phosphate + D-Glyceraldehyde 3-phosphate + H2O (R01621, EC 4.1.2.9). Catalysed by xylulose-5-phosphate/fructose-6-phosphate phosphoketolase: LGT36_000575.
* D-Fructose 6-phosphate <=> D-Fructose 1,6-bisphosphate. Diphosphate + D-Fructose 6-phosphate <=> Orthophosphate + D-Fructose 1,6-bisphosphate (R00764, EC 2.7.1.90). Catalysed by diphosphate-dependent phosphofructokinase: LGT36_004325; ATP-dependent phosphofructokinase / diphosphate-dependent phosphofructokinase: LGT36_005350.
* alpha-D-Glucose 6-phosphate <=> beta-D-Fructose 6-phosphate (R02740, EC 5.3.1.9). Catalysed by glucose-6-phosphate isomerase: pgi, LGT36_005255.
* D-Gluconic acid => 6-Phospho-D-gluconate. ATP + D-Gluconic acid <=> ADP + 6-Phospho-D-gluconate (R01737, EC 2.7.1.12). Catalysed by gluconokinase: LGT36_000895.
* alpha-D-Ribose 1-phosphate <=> D-Ribose 5-phosphate (R01057, EC 5.4.2.2). Catalysed by phosphoglucomutase: pgm (LGT36_010925).
* 2-Deoxy-D-ribose 5-phosphate <=> D-Glyceraldehyde 3-phosphate. 2-Deoxy-D-ribose 5-phosphate <=> D-Glyceraldehyde 3-phosphate + Acetaldehyde (R01066, EC 4.1.2.4). Catalysed by deoxyribose-phosphate aldolase: deoC (LGT36_008215).

The pathway described above: Pentose phosphate pathway - Demequina sp. TMPB413
KEGG pathway dem00030
Class: Metabolism > Carbohydrate metabolism

[Modules complete in this genome]
* Pentose phosphate pathway (Pentose phosphate cycle) (M00004)
* PRPP biosynthesis, ribose-5P => PRPP (M00005)
* Pentose phosphate pathway, oxidative phase, glucose-6P => ribulose-5P (M00006)
* Pentose phosphate pathway, non-oxidative phase, fructose-6P => ribose-5P (M00007)
